Organism: Fusarium napiforme. Proteins placed by automatic annotation (unreviewed entries).

Sub-pathway: L-cysteine from L-homocysteine and L-serine
Step 1 of 2: cystathionine beta-synthase (EC 4.2.1.22). Genes: FNAPI_13401 (A0A8H5MKA2)
  L-homocysteine + L-serine = L,L-cystathionine + H2O [RHEA:10112]

Pathway: L-cysteine biosynthesis (amino-acid biosynthesis) in Fusarium napiforme.
